Galactarate degradation in Mixta gaviniae

Class: Carbohydrate acid metabolism. Proteins placed by automatic annotation (unreviewed entries).

Sub-pathway: D-glycerate from galactarate
Step 1 of 3: galactarate dehydratase (EC 4.2.1.42). Genes: garD (C2E15_16890, A0A2L0IJB2)
  galactarate = 5-dehydro-4-deoxy-D-glucarate + H2O [RHEA:16005]
Step 2 of 3: 2-dehydro-3-deoxyglucarate aldolase (EC 4.1.2.20). Genes: garL (C2E15_16870, A0A1X1DGE1)
  5-dehydro-4-deoxy-D-glucarate = 2-hydroxy-3-oxopropanoate + pyruvate [RHEA:27726]
  2-dehydro-3-deoxy-D-glucarate = 2-hydroxy-3-oxopropanoate + pyruvate [RHEA:10268]
  D-glyceraldehyde + pyruvate = 2-dehydro-3-deoxy-L-galactonate [RHEA:80055]
Step 3 of 3: 2-hydroxy-3-oxopropionate reductase (EC 1.1.1.60). Genes: garR (C2E15_16865, A0A2L0IM00)
  (R)-glycerate + NADP(+) = 2-hydroxy-3-oxopropanoate + NADPH + H(+) [RHEA:18841]
  (R)-glycerate + NAD(+) = 2-hydroxy-3-oxopropanoate + NADH + H(+) [RHEA:18845]
